Target: Cks1l
Organism: Rattus norvegicus (translated from human by orthology)
Identifier: F1M990

Regulation collected from pathway and interaction resources:
Cdk2 acts on Cks1l [BioGRID, DIP, HINT, HPRD, IntAct, Lit-BM-17, PhosphoPoint, SPIKE; PMID 8601310, 7809159, 15772084, 16979657, 19786724, 25852190, 26496610, 29997244, 31467278, 33536622, 33961781, 37339624, 37398436, 37400515, 9840943, 12140288, 17409098, 23455922, 23602568, 26186194, 16189514]
Cdk1 (Cyclin-dependent kinase 1) acts on Cks1l [BioGRID, DIP, HINT, IntAct, Lit-BM-17, PhosphoPoint, SPIKE; PMID 9774639, 7809159, 19786724, 25852190, 25864384, 26496610, 32707033, 33961781, 34290405, 25416956, 18471975, 23602568, 26186194, 16189514, 9276444]
Foxm1 activates Cks1l [SPIKE, Wang; PMID 16314512]
Myc (Myc proto-oncogene protein) activates Cks1l [SPIKE, Wang; PMID 17093053]
Signalling regulators without a cited paper, each activates Cks1l: A0A023IKC9, A0A8I5ZNE7, A0A8I5ZZN6, A0A8I6A8J5, A0A8I6ADL0, A6IDU4, A6JUD4, A6JWF9, A6K5A1, A6KDZ6, A6KLT8, Adrm1, Ide, Max, Pomp, Psma1, Psma2, Psma3, Psma4, Psma5, Psma7, Psmb1, Psmb2, Psmb3, Psmb4, Psmb5, Psmb6, Psmb6l1, Psmb7, Psmb8, Psmc1, Psmc3, Psmc4, Psmc5, Psmd10, Psmd11, Psmd12, Psmd13, Psmd2, Psmd4, Psmd6, Psmd7, Psmd8, Psme1, Psme2, Psme3, Psme4, Psmf1, Rad23b, Slc10a2, Ube3a, Ube3c, Ubqln1, Ubxn1, Uchl5 [Wang]
A0A0G2JSI8 regulates transcription of Cks1l [HTRIdb; PMID 20610535]
A6IUK8 represses transcription of Cks1l [ExTRI, NTNU.Curated; PMID 17377499]
Tp53 (Cellular tumor antigen p53) represses transcription of Cks1l [ExTRI, GEREDB, NTNU.Curated; PMID 17377499]
Tp63 (Tumor protein 63) represses transcription of Cks1l [ExTRI, NTNU.Curated; PMID 17377499]
Transcription factors without a cited paper, each regulates transcription of Cks1l: Foxm1 [ARACNe-GTEx, TFe, DoRothEA confidence A]
Binding partners, no direction known: A0A0G2K4X8 [HINT, Lit-BM-17, SPIKE; PMID 12813041, 15772084, 16209941, 16979657, 19786724, 23589337, 33961781, 34702937, 27705803, 17145710]; A0A8I6AIK6 [HuRI, IntAct; PMID 25416956, 32296183]; A6HJF3 [HuRI, IntAct; PMID 25416956, 32296183]; Ccna2 [BioGRID, HINT; PMID 11907280, 16209941, 19483727, 26496610, 33961781]; Cks1l [HINT, HPRD; PMID 25864384, 7716171, 7791211]; Cks2l1 [HINT, HPRD; PMID 2227411, 33961781]; LOC120102505 [HINT, HPRD; PMID 2227411, 33961781]; Septin3 [HuRI, IntAct; PMID 25416956, 32296183]; Spdye4 [HINT, HuRI, IntAct; PMID 35016035, 32296183]; Xiap [HuRI, IntAct; PMID 25416956, 31515488, 32296183]